Organism: Physcomitrium patens
Source: MapMan bin assignment (MapMan store resource 542)

Genes assigned to this bin (1):
- pp3c14_20650v3.1

MapMan bin: Protein homeostasis > autophagy > phagophore expansion > ATG8-binding cargo receptor activities > cargo receptor protein (PUX7/8/9/13)
Identifier: 19.3.3.1.4
Parent bin: Protein homeostasis > autophagy > phagophore expansion > ATG8-binding cargo receptor activities
